Solute transport > primary active transport > V-type ATPase complex > membrane V0 subcomplex
Panicum hallii, MapMan bin assignment (PLAZA 5.0)

Identifier: 24.1.1.1
Parent bin: Solute transport > primary active transport > V-type ATPase complex
Child terms with annotated genes: Solute transport > primary active transport > V-type ATPase complex > membrane V0 subcomplex > subunit a (2); Solute transport > primary active transport > V-type ATPase complex > membrane V0 subcomplex > subunit c (5); Solute transport > primary active transport > V-type ATPase complex > membrane V0 subcomplex > subunit d (1); Solute transport > primary active transport > V-type ATPase complex > membrane V0 subcomplex > subunit e (1)

Solute transport > primary active transport > V-type ATPase complex > membrane V0 subcomplex > subunit a (2):
Pahal.9G530400, Pahal.5G101800

Solute transport > primary active transport > V-type ATPase complex > membrane V0 subcomplex > subunit c (5):
Pahal.3G088200, Pahal.5G010500, Pahal.3G043300, Pahal.8G043600, Pahal.5G249000

Solute transport > primary active transport > V-type ATPase complex > membrane V0 subcomplex > subunit d (1):
Pahal.5G264900

Solute transport > primary active transport > V-type ATPase complex > membrane V0 subcomplex > subunit e (1):
Pahal.4G343400
